One subsystem of AGORA2 Aeromonas veronii AVNIH1, a genome-scale metabolic model of Aeromonas veronii AVNIH1, version 2.01: 11 reactions and 15 genes.

1. 3,4-Dihydroxy-2-butanone-4-phosphate synthase, EC 4.1.99.12
   D-ribulose 5-phosphate(2-) → 3,4-dihydroxy-2-butanone 4-phosphate + Formate + H+  (cytosol)
   Genes: (Aeromonas_veronii_AVNIH1__.RAST.CDS.3949 or Aeromonas_veronii_AVNIH1__.RAST.CDS.1735) and (Aeromonas_veronii_AVNIH1__.RAST.CDS.1735 or Aeromonas_veronii_AVNIH1__.RAST.CDS.4410)

2. riboflavin synthase, EC 2.5.1.9
   4-(1-D-Ribitylamino)-5-aminouracil + 3,4-dihydroxy-2-butanone 4-phosphate → 6,7-Dimethyl-8-(1-D-ribityl)lumazine + 2 H2O + phosphate  (cytosol)
   Genes: Aeromonas_veronii_AVNIH1__.RAST.CDS.1734

3. riboflavin synthase, EC 2.5.1.9
   2 6,7-Dimethyl-8-(1-D-ribityl)lumazine → 4-(1-D-Ribitylamino)-5-aminouracil + Riboflavin  (cytosol)
   Genes: Aeromonas_veronii_AVNIH1__.RAST.CDS.1736 or Aeromonas_veronii_AVNIH1__.RAST.CDS.547

4. Riboflavin Kinase, EC 2.7.1.26
   ATP + Riboflavin → ADP + FMN + H+  (cytosol)
   Genes: Aeromonas_veronii_AVNIH1__.RAST.CDS.2010 and Aeromonas_veronii_AVNIH1__.RAST.CDS.2010

5. FMN Adenylyltransferase, EC 2.7.7.2
   ATP + FMN + H+ → FAD + Diphosphate  (cytosol)
   Genes: Aeromonas_veronii_AVNIH1__.RAST.CDS.2010 and Aeromonas_veronii_AVNIH1__.RAST.CDS.2010

6. Ferroxidase, EC 1.16.3.1
   4 Fe2+ + 4 H+ + O2 → 4 Fe3+ + 2 H2O  (cytosol)
   Genes: Aeromonas_veronii_AVNIH1__.RAST.CDS.3366

7. GTP cyclohydrolase II, EC 3.5.4.25
   GTP + 3 H2O → 2,5-Diamino-6-hydroxy-4-(5-phosphoribosylamino)-pyrimidine + Formate + 2 H+ + Diphosphate  (cytosol)
   Genes: Aeromonas_veronii_AVNIH1__.RAST.CDS.1735 or Aeromonas_veronii_AVNIH1__.RAST.CDS.4410

8. diaminohydroxyphosphoribosylaminopyrimidine deaminase, EC 3.5.4.26
   2,5-Diamino-6-hydroxy-4-(5-phosphoribosylamino)-pyrimidine + H2O + H+ → 5-Amino-6-(5-phosphoribosylamino)uracil + Ammonium  (cytosol)
   Genes: Aeromonas_veronii_AVNIH1__.RAST.CDS.1737 and Aeromonas_veronii_AVNIH1__.RAST.CDS.1737

9. 5-amino-6-(5-phosphoribosylamino)uracil reductase, EC 1.1.1.193
   5-Amino-6-(5-phosphoribosylamino)uracil + H+ + NADPH → 5-Amino-6-(5-phosphoribitylamino)uracil + NADP+  (cytosol)
   Genes: Aeromonas_veronii_AVNIH1__.RAST.CDS.1737

10. GTP diphosphokinase, EC 2.7.6.5
   ATP + GTP → AMP + Guanosine 3-diphosphate 5-triphosphate + H+  (cytosol)
   Genes: Aeromonas_veronii_AVNIH1__.RAST.CDS.3371 or Aeromonas_veronii_AVNIH1__.RAST.CDS.2627

11. 5-Nucleotidase (dTMP), EC 3.1.3.35, 3.1.3.5, 3.1.3.89
   H2O + NMN → phosphate + N-Ribosylnicotinamide  (cytosol)
   Genes: (Aeromonas_veronii_AVNIH1__.RAST.CDS.1717 or Aeromonas_veronii_AVNIH1__.RAST.CDS.571 or Aeromonas_veronii_AVNIH1__.RAST.CDS.3680) or Aeromonas_veronii_AVNIH1__.RAST.CDS.2178

Genes: Aeromonas_veronii_AVNIH1__.RAST.CDS.1737, Aeromonas_veronii_AVNIH1__.RAST.CDS.3949, Aeromonas_veronii_AVNIH1__.RAST.CDS.1735, Aeromonas_veronii_AVNIH1__.RAST.CDS.4410, Aeromonas_veronii_AVNIH1__.RAST.CDS.3366, Aeromonas_veronii_AVNIH1__.RAST.CDS.2010, Aeromonas_veronii_AVNIH1__.RAST.CDS.3371, Aeromonas_veronii_AVNIH1__.RAST.CDS.2627, Aeromonas_veronii_AVNIH1__.RAST.CDS.1717, Aeromonas_veronii_AVNIH1__.RAST.CDS.571, Aeromonas_veronii_AVNIH1__.RAST.CDS.3680, Aeromonas_veronii_AVNIH1__.RAST.CDS.2178, Aeromonas_veronii_AVNIH1__.RAST.CDS.1734, Aeromonas_veronii_AVNIH1__.RAST.CDS.1736, Aeromonas_veronii_AVNIH1__.RAST.CDS.547

Subsystem: Vitamin B2 metabolism